Redox homeostasis > enzymatic reactive oxygen scavenging > superoxide dismutase activities
Fragaria vesca, MapMan bin assignment (PLAZA 5.0)

Identifier: 10.2.1
Parent bin: Redox homeostasis > enzymatic reactive oxygen scavenging
Child terms with annotated genes: Redox homeostasis > enzymatic reactive oxygen scavenging > superoxide dismutase activities > iron superoxide dismutase (FSD) (2); Redox homeostasis > enzymatic reactive oxygen scavenging > superoxide dismutase activities > manganese superoxide dismutase (MSD) (1); Redox homeostasis > enzymatic reactive oxygen scavenging > superoxide dismutase activities > copper/zinc superoxide dismutase (CSD) (3); Redox homeostasis > enzymatic reactive oxygen scavenging > superoxide dismutase activities > copper chaperone (CCS) (1)

Redox homeostasis > enzymatic reactive oxygen scavenging > superoxide dismutase activities > iron superoxide dismutase (FSD) (2):
- FvH4_4g37110
- FvH4_7g26501

Redox homeostasis > enzymatic reactive oxygen scavenging > superoxide dismutase activities > manganese superoxide dismutase (MSD) (1):
- FvH4_7g25730

Redox homeostasis > enzymatic reactive oxygen scavenging > superoxide dismutase activities > copper/zinc superoxide dismutase (CSD) (3):
- FvH4_6g04231
- FvH4_3g30620
- FvH4_1g28280

Redox homeostasis > enzymatic reactive oxygen scavenging > superoxide dismutase activities > copper chaperone (CCS) (1):
FvH4_5g01090
